PlantSEED subsystem: Phosphoinositides biosynthesis

Organism: Glycine max. PlantSEED functional roles with their genes and reactions; genes were assigned by protein similarity to curated Arabidopsis enzymes.

Inositol-1-phosphate synthase (EC 5.5.1.4)
  genes: Glyma.11G238800.1, Glyma.05G180600.1, Glyma.08G138200.1, Glyma.18G018600.1
  alpha-D-Glucose 6-phosphate => Inositol 3-phosphate
Inositol-1-monophosphatase (EC 3.1.3.25)
  genes: Glyma.09G011100.1, Glyma.15G115500.1, Glyma.07G266200.1
  H2O + Inositol 3-phosphate => Phosphate + L-Inositol
CDP-diacylglycerol--inositol 3-phosphatidyltransferase (EC 2.7.8.11)
  genes: Glyma.11G091200.1, Glyma.12G033500.1
  L-Inositol + CDPDIACYLGLYCEROL <=> CMP + H+ + L-1-phosphatidyl-inositols
Phosphatidylinositol 3-kinase (EC 2.7.1.137)
  genes: Glyma.04G094500.1, Glyma.06G096300.1
  ATP + L-1-phosphatidyl-inositols <=> ADP + H+ + CPD-177
Phosphatidylinositol 4-kinase alpha (EC 2.7.1.67)
  genes: Glyma.04G013900.1, Glyma.06G013800.1
  ATP + L-1-phosphatidyl-inositols <=> ADP + H+ + CPD-1108
Phosphatidylinositol 4-kinase beta (EC 2.7.1.67)
  genes: Glyma.04G213400.1, Glyma.05G191200.1, Glyma.06G152800.1, Glyma.08G156400.1
  ATP + L-1-phosphatidyl-inositols <=> ADP + H+ + CPD-1108
Phophatidylinositol-4-phosphate 5-kinase (EC 2.7.1.68)
  genes: Glyma.06G109400.1, Glyma.06G159500.1, Glyma.08G004600.1, Glyma.19G086900.1, Glyma.05G197200.1, Glyma.04G253100.1, Glyma.04G206100.1, Glyma.09G113600.1, Glyma.08G186400.1, Glyma.05G169400.1, Glyma.08G127700.1, Glyma.15G046400.1, Glyma.14G117000.1, Glyma.13G196700.1, Glyma.11G155500.1, Glyma.15G234800.1, Glyma.10G060000.1, Glyma.13G146700.1, Glyma.03G186300.1, Glyma.19G186400.1, Glyma.02G163800.1, Glyma.19G130700.1, Glyma.03G128100.1, Glyma.17G195700.1, Glyma.14G164700.1, Glyma.18G154500.1, Glyma.13G083400.1, Glyma.19G092000.1
  ATP + CPD-1108 <=> ADP + H+ + PHOSPHATIDYL-MYO-INOSITOL-45-BISPHOSPHA

Class: Lipids

MetaCyc pathways covered: myo-inositol biosynthesis; 3-phosphoinositide biosynthesis